L-phenylalanine degradation in Wenjunlia vitaminophila

Class: Amino-acid degradation. Proteins placed by automatic annotation (unreviewed entries).

Sub-pathway: acetoacetate and fumarate from L-phenylalanine
Step 4 of 6: homogentisate 1,2-dioxygenase (EC 1.13.11.5). Genes: hmgA (A3R4S3), hmgA (AQ490_20060, A0A0T6LV72)
  homogentisate + O2 = 4-maleylacetoacetate + H(+) [RHEA:15449]

Not placed at a step:
Other members. Genes: AQ490_18905 (A0A0T6LUT0)
